One subsystem of AGORA2 Parabacteroides johnsonii CL02T12C29, a genome-scale metabolic model of Parabacteroides johnsonii CL02T12C29, version 2.01: 25 reactions and 33 genes.
Reactions are grouped by the subsystem they have in other AGORA2 strains.

reaction | equation | compartment | EC | gene rule | PMID
1-Pyrroline-4-hydroxy-2-carboxylate aminohydrolase (decyclizing) | 1-Pyrroline-4-hydroxy-2-carboxylate + H2O + H+ ⇌ 2,5-Dioxopentanoate + Ammonium | cytoplasm | 3.5.4.22 | HMPREF1077_RS01785 | -
5-Aminopentanoate:lipoate oxidoreductase (cyclizing) | 5-Aminopentanoate + Lipoate ⇌ dihydrolipoate + H+ + D-proline | cytoplasm | 1.4.1.12, 1.21.4.1 | WP_008154282.1 | -
5-deoxyadenosine nuclosidase | 5-Deoxyadenosine + H2O → 5-deoxyribose + Adenine | cytoplasm | - | - | -
N-acetylornithine carbamoyltransferase | N(2)-acetyl-L-ornithine + Carbamoyl phosphate → N-Acetyl-L-citrulline + phosphate | cytoplasm | 2.1.3.9 | HMPREF1077_RS02500 or HMPREF1077_RS17390 or WP_008158409.1 | -
acetylornithine transaminase | N(2)-acetyl-L-ornithine + 2-Oxoglutarate ⇌ 2-acetamido-5-oxopentanoate + L-glutamate | cytoplasm | 2.6.1.11 | 999419.3.508_7.peg | -
2,5-Diaminopentanoate:2-oxoglutarate aminotransferase | 2-Oxoglutarate + Ornithine ⇌ 5-amino-2-oxopentanoic acid + L-glutamate | cytoplasm | - | WP_008149124.1 | -
glutamate 5-kinase | ATP + L-glutamate → ADP + L-Glutamate 5-phosphate | cytoplasm | 2.7.2.11 | 999419.3.494.peg | -
Glutamate-5-semialdehyde dehydrogenase, reversible | L-Glutamate 5-phosphate + H+ + NADPH ⇌ L-Glutamate 5-semialdehyde + NADP+ + phosphate | cytoplasm | 1.2.1.41 | 999419.3.492.peg | -
ornithine transacetylase | N(2)-acetyl-L-ornithine + L-glutamate ⇌ N-acetyl-L-glutamate(2-) + Ornithine | cytoplasm | 2.3.1.35 | 999419.3.1766_17.peg | -
acetylglutamate kinase | N-acetyl-L-glutamate(2-) + ATP → N-acetyl-L-gamma-glutamyl phosphate(3-) + ADP | cytoplasm | 2.7.2.8 | HMPREF1077_RS04800 or WP_008155183.1 or HMPREF1077_RS04800 or WP_008155183.1 | -
arginine decarboxylase | L-arginine + H+ → agmatinium(2+) + CO2 | cytoplasm | 4.1.1.19 | HMPREF1077_RS04530 or WP_008150868.1 | -
Agmantine deiminase | agmatinium(2+) + H2O → N-Carbamoylputrescine + Ammonium | cytoplasm | 3.5.3.12 | HMPREF1077_RS12645 | -
Creatinine iminohydrolase | creatinine + H2O + H+ ⇌ N-Methylhydantoin + Ammonium | cytoplasm | - | HMPREF1077_RS00880 | -
L-Erythro-4-Hydroxyglutamate:2-Oxoglutarate Aminotransferase | 2-Oxoglutarate + erythro-4-hydroxy-L-glutamate(1-) → 4-hydroxy-2-oxoglutarate(2-) + L-glutamate | cytoplasm | 2.6.1.1 | HMPREF1077_RS04190 or HMPREF1077_RS13115 or HMPREF1077_RS00875 or WP_008154134.1 or HMPREF1077_RS17455 or WP_008151010.1 | -
2-dehydro-3-deoxy-phosphogluconate aldolase | 4-hydroxy-2-oxoglutarate(2-) ⇌ glyoxylate + Pyruvate | cytoplasm | 4.1.2.14 | (HMPREF1077_RS08870 and HMPREF1077_RS08870) or HMPREF1077_RS08870 | -
gamma-glutamyl-gamma aminobutyric acid dehydrogenase | gamma-glutamyl-gamma-butyraldehyde + H2O + NADP+ ⇌ gamma-glutamyl-gamma aminobutyric acid + 2 H+ + NADPH | cytoplasm | 1.2.1.- | WP_008146330.1 or HMPREF1077_RS09200 | -
Gamma-glutamyl-gamma aminobutyric acid dehydrogenase, NAD | gamma-glutamyl-gamma-butyraldehyde + H2O + NAD+ ⇌ gamma-glutamyl-gamma aminobutyric acid + 2 H+ + NADH | cytoplasm | 1.2.1.- | HMPREF1077_RS09200 or WP_008146330.1 | -
S-Adenosyl-L-methionine:[myelin-basic-protein]-arginine N-omega methyltransferase | S-Adenosyl-L-methionine + [Myeline basic protein] L-arginine ⇌ S-Adenosyl-L-homocysteine + H+ + [Myeline basic protein] N(omega)-methyl-L-arginine | cytoplasm | - | WP_008155106.1 | -
5-Methylthioribose-1-Phosphate Isomerase | 5-Methylthio-5-deoxy-D-ribose 1-phosphate ⇌ 5-Methylthio-5-deoxy-D-ribulose 1-phosphate | cytoplasm | 5.3.1.23 | HMPREF1077_RS02220 | -
L-ProlineNADP+ 5-oxidoreductase | NADP+ + L-proline ⇌ 1-Pyrroline-5-carboxylate + 2 H+ + NADPH | cytoplasm | 1.5.1.2 | WP_008154502.1 or HMPREF1077_RS02545 | -
L-ProlineNAD+ 5-Oxidoreductase | NAD+ + L-proline → 1-Pyrroline-5-carboxylate + 2 H+ + NADH | cytoplasm | 1.5.1.2, 1.5.99.8 | HMPREF1077_RS02545 or WP_008154502.1 | -
Spermidine:putrescine 4-aminobutyltransferase | Putrescine + Spermidine ⇌ trimethylenediaminium + Homospermidine | cytoplasm | - | WP_008155852.1 or WP_008154400.1 | -
Spermidine acetyltransferase | Acetyl-CoA + Spermidine → N(1)-acetylspermidinium(2+) + CoA + H+ | cytoplasm | 2.3.1.57 | HMPREF1077_RS13105 | -
Spermidine acetyltransferase (N8) | Acetyl-CoA + Spermidine → CoA + H+ + N(8)-acetylspermidinium(2+) | cytoplasm | 2.3.1.57, 2.6.1.29 | HMPREF1077_RS13105 | -
urease | H2O + 2 H+ + Urea → CO2 + 2 Ammonium | cytoplasm | 3.5.1.5 | HMPREF1077_RS12650 | -

Genes: HMPREF1077_RS01785, WP_008154282.1, HMPREF1077_RS04800, WP_008155183.1, HMPREF1077_RS02500, HMPREF1077_RS17390, WP_008158409.1, 999419.3.508_7.peg, HMPREF1077_RS12645, HMPREF1077_RS04530, WP_008150868.1, HMPREF1077_RS00880, WP_008149124.1, HMPREF1077_RS08870, HMPREF1077_RS04190, HMPREF1077_RS13115, HMPREF1077_RS00875, WP_008154134.1, HMPREF1077_RS17455, WP_008151010.1, 999419.3.492.peg, WP_008146330.1, HMPREF1077_RS09200, 999419.3.494.peg, WP_008155106.1, HMPREF1077_RS02220, 999419.3.1766_17.peg, WP_008154502.1, HMPREF1077_RS02545, WP_008155852.1, WP_008154400.1, HMPREF1077_RS13105, HMPREF1077_RS12650

Subsystem: Arginine and proline metabolism